L-leucine biosynthesis in Pedobacter frigoris

Class: Amino-acid biosynthesis. Proteins placed by automatic annotation (unreviewed entries).

Sub-pathway: L-leucine from 3-methyl-2-oxobutanoate
Step 2 of 4: 3-isopropylmalate dehydratase (EC 4.2.1.33). Genes: leuC (FA047_00240, A0A4U1CLA4), leuD (FA047_00235, A0A4U1CMW7)
  (2R,3S)-3-isopropylmalate = (2S)-2-isopropylmalate [RHEA:32287]
Step 3 of 4: 3-isopropylmalate dehydrogenase (EC 1.1.1.85). Genes: leuB (FA047_00225, A0A4U1CMA2)
  (2R,3S)-3-isopropylmalate + NAD(+) = 4-methyl-2-oxopentanoate + CO2 + NADH [RHEA:32271]
Step 4 of 4: branched-chain-amino-acid transaminase (EC 2.6.1.42). Genes: FA047_10045 (A0A4U1CJG5)
  L-leucine + 2-oxoglutarate = 4-methyl-2-oxopentanoate + L-glutamate [RHEA:18321]
  L-isoleucine + 2-oxoglutarate = (S)-3-methyl-2-oxopentanoate + L-glutamate [RHEA:24801]
  L-valine + 2-oxoglutarate = 3-methyl-2-oxobutanoate + L-glutamate [RHEA:24813]
Step 4 of 4: branched-chain-amino-acid transaminase (EC 2.6.1.42). Genes: ilvE (FA047_00265, A0A4V5NZG3)
  L-valine + 2-oxoglutarate = 3-methyl-2-oxobutanoate + L-glutamate [RHEA:24813]
  L-leucine + 2-oxoglutarate = 4-methyl-2-oxopentanoate + L-glutamate [RHEA:18321]
  L-isoleucine + 2-oxoglutarate = (S)-3-methyl-2-oxopentanoate + L-glutamate [RHEA:24801]
